Organism: Eucalyptus grandis
Source: MapMan bin assignment (PLAZA 5.0)

Genes assigned to this bin (1):
- LOC104449860 (MAR-binding filament-like protein 1-1)

MapMan bin: Carbohydrate metabolism > starch metabolism > granule initiation > initiation factor (MFP1)
Identifier: 3.2.1.4
Parent bin: Carbohydrate metabolism > starch metabolism > granule initiation
